AGORA2 Citrobacter koseri FDAARGOS 164: Biotin metabolism
Organism: Citrobacter koseri FDAARGOS 164
7 reactions and 9 genes.

- L-alanine + proton + Pimeloyl-CoA ⇌ 8-Amino-7-oxononanoate + Carbon dioxide + Coenzyme A in the cytosol. 8-amino-7-oxononanoate synthase (EC 2.3.1.47), encoded by Citrobacter_koseri_FDAARGOS_164__.RAST.CDS.3184.
- 8-Amino-7-oxononanoate + S-Adenosyl-L-methionine ⇌ S-Adenosyl-4-methylthio-2-oxobutanoate + 7,8-Diaminononanoate in the cytosol. adenosylmethionine-8-amino-7-oxononanoate transaminase (EC 2.6.1.62), encoded by Citrobacter_koseri_FDAARGOS_164__.RAST.CDS.3182.
- ATP + Carbon dioxide + 7,8-Diaminononanoate → ADP + Dethiobiotin + 3 proton + hydrogenphosphate in the cytosol. dethiobiotin synthase (EC 6.3.3.3), encoded by Citrobacter_koseri_FDAARGOS_164__.RAST.CDS.3186 or Citrobacter_koseri_FDAARGOS_164__.RAST.CDS.3812.
- S-Adenosyl-L-methionine + Dethiobiotin + Sulfur → Biotin + 5-Deoxyadenosine + proton + L-methionine in the cytosol. Biotin synthase (EC 2.8.1.6), encoded by Citrobacter_koseri_FDAARGOS_164__.RAST.CDS.3183.
- d-biotin d-sulfoxide + proton + Nicotinamide adenine dinucleotide - reduced → Biotin + Water + Nicotinamide adenine dinucleotide in the cytosol. Biotin sulfoxide reductase (EC 1.-.-.-), encoded by Citrobacter_koseri_FDAARGOS_164__.RAST.CDS.1475.
- d-biotin d-sulfoxide + proton + Nicotinamide adenine dinucleotide phosphate - reduced → Biotin + Water + Nicotinamide adenine dinucleotide phosphate in the cytosol. Biotin sulfoxide reductase (EC 1.-.-.-), encoded by Citrobacter_koseri_FDAARGOS_164__.RAST.CDS.1475.
- Holocarboxylase (biotin covalent bound to Lys residue of apoC) + ATP + Bicarbonate → ADP + Carboxybiotin-carboxyl-carrier protein + proton + hydrogenphosphate in the cytosol. biotin-carboxyl-carrier-protein:carbon-dioxide ligase (ADP-forming), encoded by Citrobacter_koseri_FDAARGOS_164__.RAST.CDS.1889 and Citrobacter_koseri_FDAARGOS_164__.RAST.CDS.1175 and unknown gene and Citrobacter_koseri_FDAARGOS_164__.RAST.CDS.1176.

Genes: Citrobacter_koseri_FDAARGOS_164__.RAST.CDS.3182, Citrobacter_koseri_FDAARGOS_164__.RAST.CDS.3184, Citrobacter_koseri_FDAARGOS_164__.RAST.CDS.1475, Citrobacter_koseri_FDAARGOS_164__.RAST.CDS.1889, Citrobacter_koseri_FDAARGOS_164__.RAST.CDS.1175, Citrobacter_koseri_FDAARGOS_164__.RAST.CDS.1176, Citrobacter_koseri_FDAARGOS_164__.RAST.CDS.3183, Citrobacter_koseri_FDAARGOS_164__.RAST.CDS.3186, Citrobacter_koseri_FDAARGOS_164__.RAST.CDS.3812